One subsystem of Gut microbiome atlas model msp_0776, a genome-scale metabolic model of unclassified Clostridiales Family XIII. Incertae Sedis (metagenomic species pangenome msp_0776): 5 reactions.
The model file names no subsystems; reactions are grouped by the subsystem or pathway that their identifiers have in BiGG, VMH, KEGG or MetaCyc, so a group may be only a fragment of its pathway.

1. L-Lysine carboxy-lyase, EC 4.1.1.18
   L-Lysine + H+ => CO2 + Cadaverine  (cytosol)

2. glutarate-semialdehyde:NAD+ oxidoreductase, EC 1.2.1.20
   H2O + NAD + 5-Oxopentanoate => NADH + 2 H+ + Glutarate  (cytosol)

3. L-3-Aminobutyryl-CoA ammonia-lyase, EC 4.3.1.14
   L-3-Aminobutyryl-CoA => NH3 + Crotonyl-CoA  (cytosol)

4. 4-Trimethylammoniobutanal:NAD+ 1-oxidoreductase, EC 1.2.1.3, 1.2.1.47
   H2O + NAD + 4-Trimethylammoniobutanal => NADH + 2 H+ + gamma-butyrobetaine  (cytosol)

5. 5,10-Methylenetetrahydrofolate:glycine hydroxymethyltransferase, EC 2.1.2.1, 4.1.2.-
   Glycine + 4-Trimethylammoniobutanal <=> 3-Hydroxy-N6,N6,N6-trimethyl-L-lysine  (cytosol)

Subsystem: Lysine degradation